A KEGG organism pathway
Organism: Vibrio aestuarianus 08_114_4T3 (Prokaryotes > Bacteria > other Gammaproteobacteria > Vibrionales)
Derived from the reference map by orthology, which does not show that the pathway is active here.
Only part of this genome's gene assignments is listed here.

[Genes]
* rplK (MCL31_05875): large subunit ribosomal protein L11 [K02867]
* rplM (MCL31_09615): 50S ribosomal protein L13 [K02871]
* rplN (MCL31_08740): large subunit ribosomal protein L14 [K02874]
* rplX (MCL31_08745): large subunit ribosomal protein L24 [K02895]
* rpmB (MCL31_07690): large subunit ribosomal protein L28 [K02902]
* rplC (MCL31_08690): large subunit ribosomal protein L3 [K02906]
* rpmG (MCL31_07695): large subunit ribosomal protein L33 [K02913]
* ykgO (MCL31_03030): large subunit ribosomal protein L36 [K02919]
* rpmJ (MCL31_08795): large subunit ribosomal protein L36 [K02919]
* rplI (MCL31_05625): large subunit ribosomal protein L9 [K02939]
* rpsL (MCL31_05660): small subunit ribosomal protein S12 [K02950]
* rpsS (MCL31_08710): small subunit ribosomal protein S19 [K02965]
* rpsB (MCL31_10565): small subunit ribosomal protein S2 [K02967]
* rpsC (MCL31_08720): 30S ribosomal protein S3 [K02982]
* rpsF (MCL31_05640): small subunit ribosomal protein S6 [K02990]
* rpsG (MCL31_05655): small subunit ribosomal protein S7 [K02992]
* rpsH (MCL31_08760): small subunit ribosomal protein S8 [K02994]

Name of this pathway: Ribosome - Vibrio aestuarianus 08_114_4T3
KEGG pathway vaes03010
Class: Genetic Information Processing > Translation
